A KEGG organism pathway
Organism: Xanthomonas tesorieronis (Prokaryotes > Bacteria > other Gammaproteobacteria > Xanthomonas)
The steps and any description are KEGG's general ones. This genome's genes are matched to them by orthology.
Only part of this genome's gene assignments is listed here.

Genes
rplA (AB3X08_17245): large subunit ribosomal protein L1 [K02863]
rplJ (AB3X08_17240): large subunit ribosomal protein L10 [K02864]
rplK (AB3X08_17250): large subunit ribosomal protein L11 [K02867]
rplM (AB3X08_20000): 50S ribosomal protein L13 [K02871]
rplN (AB3X08_17145): large subunit ribosomal protein L14 [K02874]
rplO (AB3X08_17100): large subunit ribosomal protein L15 [K02876]
rplP (AB3X08_17160): large subunit ribosomal protein L16 [K02878]
rplQ (AB3X08_17070): large subunit ribosomal protein L17 [K02879]
rplR (AB3X08_17115): large subunit ribosomal protein L18 [K02881]
rplT (AB3X08_09200): large subunit ribosomal protein L20 [K02887]
rplU (AB3X08_15505): large subunit ribosomal protein L21 [K02888]
rplV (AB3X08_17170): large subunit ribosomal protein L22 [K02890]
rplW (AB3X08_17185): large subunit ribosomal protein L23 [K02892]
rplX (AB3X08_17140): large subunit ribosomal protein L24 [K02895]
rpmA (AB3X08_15500): large subunit ribosomal protein L27 [K02899]
rpmB (AB3X08_21790): large subunit ribosomal protein L28 [K02902]
rpmC (AB3X08_17155): large subunit ribosomal protein L29 [K02904]
rplC (AB3X08_17195): large subunit ribosomal protein L3 [K02906]
rpmD (AB3X08_17105): large subunit ribosomal protein L30 [K02907]
rpmF (AB3X08_16270): large subunit ribosomal protein L32 [K02911]
rpmG (AB3X08_21785): large subunit ribosomal protein L33 [K02913]
rpmH (AB3X08_22545): large subunit ribosomal protein L34 [K02914]
rpmI (AB3X08_09195): large subunit ribosomal protein L35 [K02916]
ykgO (AB3X08_10520): large subunit ribosomal protein L36 [K02919]
rplE (AB3X08_17135): large subunit ribosomal protein L5 [K02931]
rplL (AB3X08_17235): large subunit ribosomal protein L7/L12 [K02935]
rplI (AB3X08_10210): large subunit ribosomal protein L9 [K02939]
rpsA (AB3X08_10530): small subunit ribosomal protein S1 [K02945]
rpsK (AB3X08_17085): small subunit ribosomal protein S11 [K02948]
rpsL (AB3X08_17220): small subunit ribosomal protein S12 [K02950]
rpsM (AB3X08_17090): small subunit ribosomal protein S13 [K02952]
rpsN (AB3X08_17130): small subunit ribosomal protein S14 [K02954]
rpsO (AB3X08_13970): small subunit ribosomal protein S15 [K02956]
rpsP (AB3X08_15155): small subunit ribosomal protein S16 [K02959]
rpsQ (AB3X08_17150): small subunit ribosomal protein S17 [K02961]
rpsR (AB3X08_10205): small subunit ribosomal protein S18 [K02963]
rpsS (AB3X08_17175): small subunit ribosomal protein S19 [K02965]
rpsB (AB3X08_08235): small subunit ribosomal protein S2 [K02967]
rpsU (AB3X08_02630): small subunit ribosomal protein S21 [K02970]
rpsC (AB3X08_17165): small subunit ribosomal protein S3 [K02982]
rpsD (AB3X08_17080): small subunit ribosomal protein S4 [K02986]
rpsE (AB3X08_17110): small subunit ribosomal protein S5 [K02988]
rpsF (AB3X08_10200): small subunit ribosomal protein S6 [K02990]
rpsG (AB3X08_17215): small subunit ribosomal protein S7 [K02992]
rpsH (AB3X08_17125): small subunit ribosomal protein S8 [K02994]
rpsI (AB3X08_19995): small subunit ribosomal protein S9 [K02996]

The pathway described above: Ribosome - Xanthomonas tesorieronis
KEGG pathway xts03010
Class: Genetic Information Processing > Translation
